1853130.6 (emmamglass/ProbioticsAndWomensHealth): Caprolactam degradation
Organism: Pseudomonas silesiensis
4 reactions and 15 genes.
The model file names no subsystems; reactions are grouped by the subsystem or pathway that their identifiers have in BiGG, VMH, KEGG or MetaCyc, so a group may be only a fragment of its pathway.
Identifiers like tgr:Tgr7_1680 are KEGG genes, often of other species, which seem to stand in for this genome's matching genes.

1. N-cyclohexylformamide hydro-lyase, EC 4.2.1.103
   N-Cyclohexylformamide + H+ ⇌ Cyclohexyl isocyanide + H2O  (cytosol)
   Genes: tgr:Tgr7_1680 or plk:CIK06_00075 or bbt:BBta_4230 or mlg:CWB41_14540 or htr:EPV75_06285 or svl:Strvi_4218 or mtw:CQW49_17635 or psil:PMA3_20215 or afi:Acife_1491

2. epsilon-Caprolactone lactonohydrolase, EC 3.1.1.-, 3.1.1.17
   2-Oxepanone + H2O → 6-Hydroxyhexanoate + H+  (cytosol)
   Genes: rbs:RHODOSMS8_02364 or lmoi:VV02_16325 or hyj:FHG12_15260 or lmoi:VV02_08280

3. cyclohexanol:NAD+ oxidoreductase, EC 1.1.1.245, 1.1.1.90
   Cyclohexanone + NADH + H+ ⇌ Hexalin + NAD  (cytosol)
   Genes: pmo:Pmob_0729

4. 6-Oxohexanoate:NADP oxidoreductase, EC 1.2.1.4, 1.2.1.63
   6-Oxohexanoate + H2O + NADP ⇌ Adipate + NADPH + 2 H+  (cytosol)
   Genes: sals:SLNWT_3889